Organism: Muricoccus roseus. Proteins placed by automatic annotation (unreviewed entries).

Sub-pathway: 2-amino-4-hydroxy-6-hydroxymethyl-7,8-dihydropteridine diphosphate from 7,8-dihydroneopterin triphosphate
Step 3 of 4: dihydroneopterin aldolase (EC 4.1.2.25). Genes: SAMN02745194_01892 (A0A1M6H1N5)
  7,8-dihydroneopterin = 6-hydroxymethyl-7,8-dihydropterin + glycolaldehyde [RHEA:10540]

Sub-pathway: 7,8-dihydrofolate from 2-amino-4-hydroxy-6-hydroxymethyl-7,8-dihydropteridine diphosphate and 4-aminobenzoate
Step 2 of 2: tetrahydrofolate synthase (EC 6.3.2.17). Genes: SAMN02745194_01455 (A0A1M6FHZ7)
  (6S)-5,6,7,8-tetrahydrofolyl-(gamma-L-Glu)(n) + L-glutamate + ATP = (6S)-5,6,7,8-tetrahydrofolyl-(gamma-L-Glu)(n+1) + ADP + phosphate + H(+) [RHEA:10580]

Not placed at a step:
Other members. Genes: SAMN02745194_02385 (A0A1M6ILW3)

Pathway: tetrahydrofolate biosynthesis (cofactor biosynthesis) in Muricoccus roseus.
